Chlorophyll biosynthesis in Digitaria exilis

Class: Porphyrin-containing compound metabolism. Proteins placed by automatic annotation (unreviewed entries).

Member: protochlorophyllide reductase (EC 1.3.1.33). Genes: HU200_058026 (A0A835AAU6), HU200_049628 (A0A835AYU2), HU200_056301 (A0A835E5R9), HU200_006801 (A0A835FNY8), HU200_015166 (A0A835KKQ5)
  chlorophyllide a + NADP(+) = protochlorophyllide a + NADPH + H(+) [RHEA:11132]
Member: magnesium chelatase (EC 6.6.1.1). Genes: HU200_029916 (A0A835C0Q7), HU200_013020 (A0A835FE61)
  protoporphyrin IX + Mg(2+) + ATP + H2O = Mg-protoporphyrin IX + ADP + phosphate + 3 H(+) [RHEA:13961]
Member: glutamate-1-semialdehyde 2,1-aminomutase (EC 5.4.3.8). Genes: HU200_024113 (A0A835C268), HU200_026902 (A0A835ERK7)
  (S)-4-amino-5-oxopentanoate = 5-aminolevulinate [RHEA:14265]
Member: magnesium-protoporphyrin IX monomethyl ester (oxidative) cyclase (EC 1.14.13.81). Genes: HU200_056880 (A0A835E5P5), HU200_021266 (A0A835F099)
  Mg-protoporphyrin IX 13-monomethyl ester + 3 NADPH + 3 O2 + 2 H(+) = 3,8-divinyl protochlorophyllide a + 3 NADP(+) + 5 H2O [RHEA:33235]
Member: 3,8-divinyl protochlorophyllide a 8-vinyl-reductase (NADPH) (EC 1.3.1.75). Genes: HU200_023452 (A0A835C1K6), HU200_017946 (A0A835F563)
  protochlorophyllide a + NADP(+) = 3,8-divinyl protochlorophyllide a + NADPH + H(+) [RHEA:48884]
Other members. Genes: HU200_054568 (A0A835AK44), HU200_054566 (A0A835APD5), HU200_051509 (A0A835E7Z9), HU200_051508 (A0A835EA51), HU200_024506 (A0A835EX00), HU200_008118 (A0A835FLN6)
